# O-Antigen nucleotide sugar biosynthesis - Candidatus Nanogingivalaceae bacterium JCVI_28_bin.11
KEGG pathway nbj00541
Organism: Candidatus Nanogingivalaceae bacterium JCVI_28_bin.11 (Prokaryotes > Bacteria > Bacteria incertae sedis > unclassified Nanogingivalaceae)
Derived from the reference map by orthology, which does not show that the pathway is active here.
Only part of this genome's gene assignments is listed here.
Class: Metabolism > Glycan biosynthesis and metabolism

Reactions:
D-Glucose 1-phosphate => dTDP-glucose. dTTP + D-Glucose 1-phosphate <=> Diphosphate + dTDP-glucose (R02328, EC 2.7.7.24). Catalysed by glucose-1-phosphate thymidylyltransferase: rfbA (HXK95_003260).
